MapMan bin: Protein biosynthesis > ribosome biogenesis > large ribosomal subunit (LSU) > LSU processome > pre-60S ribosomal subunit nuclear assembly > assembly factor (NSA1)
Species: Pisum sativum
Database: MapMan bin assignment (PLAZA 5.0)
Identifier: 17.1.2.2.1.3
Parent bin: Protein biosynthesis > ribosome biogenesis > large ribosomal subunit (LSU) > LSU processome > pre-60S ribosomal subunit nuclear assembly

Genes assigned to this bin (1):
- Psat3g028160
